MapMan bin: External stimuli response > virus > tobamovirus multiplication > replication host factor (TOM2B)
Species: Dioscorea dumetorum
Database: MapMan bin assignment (PLAZA 5.0)
Identifier: 26.11.2.3
Parent bin: External stimuli response > virus > tobamovirus multiplication

Genes assigned to this bin (1):
- DDU102G0286
